Organism: Sulfurospirillum halorespirans DSM 13726. Proteins placed by automatic annotation (unreviewed entries).

Sub-pathway: CDP-diacylglycerol from sn-glycerol 3-phosphate
Step 2 of 3: 1-acylglycerol-3-phosphate O-acyltransferase (EC 2.3.1.51). Genes: SHALO_1766 (A0A1D7TKL9)
  a 1-acyl-sn-glycero-3-phosphate + an acyl-CoA = a 1,2-diacyl-sn-glycero-3-phosphate + CoA [RHEA:19709]
Step 3 of 3: phosphatidate cytidylyltransferase (EC 2.7.7.41). Genes: SHALO_2949 (A0A1D7TNX4)
  a 1,2-diacyl-sn-glycero-3-phosphate + CTP + H(+) = a CDP-1,2-diacyl-sn-glycerol + diphosphate [RHEA:16229]

Pathway: CDP-diacylglycerol biosynthesis (phospholipid metabolism) in Sulfurospirillum halorespirans DSM 13726.
